16S rRNA modification in Gryllotalpicola protaetiae 2DFW10M-5

Genome GCF_003627055.1 (Actinomycetota); 11 of 16 orthologous groups present.

- RsmA, 16S rRNA A1518 and A1519 N6-dimethyltransferase RsmA/KsgA/DIM1 (COG0030; EC 2.1.1.182): D7I44_RS03500 (WP_120788210.1, 281 aa)
  adenosine(1518)/adenosine(1519) in 16S rRNA + 4 S-adenosyl-L-methionine = N(6)-dimethyladenosine(1518)/N(6)-dimethyladenosine(1519) in 16S rRNA + 4 S-adenosyl-L-homocysteine + 4 H(+)
- RsmB, 16S rRNA C967 or C1407 C5-methylase, RsmB/RsmF family (COG0144; EC 2.1.1.176): D7I44_RS16275 (WP_120790454.1, 460 aa)
  cytidine(967) in 16S rRNA + S-adenosyl-L-methionine = 5-methylcytidine(967) in 16S rRNA + S-adenosyl-L-homocysteine + H(+)
- RsmC, 16S rRNA G1207 or 23S rRNA G1835 methylase RsmC/RlmG (COG2813; EC 2.1.1.172;EC 2.1.1.174): D7I44_RS07255 (WP_120788878.1, 399 aa), D7I44_RS14065 (WP_120790074.1, 205 aa)
  guanosine(1207) in 16S rRNA + S-adenosyl-L-methionine = N(2)-methylguanosine(1207) in 16S rRNA + S-adenosyl-L-homocysteine + H(+); guanosine(1835) in 23S rRNA + S-adenosyl-L-methionine = N(2)-methylguanosine(1835) in 23S rRNA + S-adenosyl-L-homocysteine + H(+)
- RsmD, 16S rRNA G966 N2-methylase RsmD (COG0742; EC 2.1.1.171): D7I44_RS00535 (WP_120787697.1, 189 aa)
  guanosine(966) in 16S rRNA + S-adenosyl-L-methionine = N(2)-methylguanosine(966) in 16S rRNA + S-adenosyl-L-homocysteine + H(+)
- RsmE, 16S rRNA U1498 N3-methylase RsmE (COG1385; EC 2.1.1.193): D7I44_RS17275 (WP_120790618.1, 242 aa)
  uridine(1498) in 16S rRNA + S-adenosyl-L-methionine = N(3)-methyluridine(1498) in 16S rRNA + S-adenosyl-L-homocysteine + H(+)
- RsmG, 16S rRNA G527 N7-methylase RsmG (COG0357; EC 2.1.1.170): D7I44_RS08340 (WP_120789072.1, 208 aa)
  guanosine(527) in 16S rRNA + S-adenosyl-L-methionine = N(7)-methylguanosine(527) in 16S rRNA + S-adenosyl-L-homocysteine
- RmsH, 16S rRNA C1402 N4-methylase RsmH (COG0275; EC 2.1.1.199): D7I44_RS15255 (WP_120790278.1, 321 aa)
  cytidine(1402) in 16S rRNA + S-adenosyl-L-methionine = N(4)-methylcytidine(1402) in 16S rRNA + S-adenosyl-L-homocysteine + H(+)
- RsmI, 16S rRNA C1402 (ribose-2'-O) methylase RsmI (COG0313; EC 2.1.1.198): D7I44_RS03520 (WP_120788214.1, 271 aa)
  cytidine(1402) in 16S rRNA + S-adenosyl-L-methionine = 2'-O-methylcytidine(1402) in 16S rRNA + S-adenosyl-L-homocysteine + H(+)
- RimM, 16S rRNA maturation factor RimM (COG0806): D7I44_RS00395 (WP_120787670.1, 191 aa)
- RsuA, 16S rRNA U516 or 23S rRNA U2605 pseudouridylate synthase RsuA (COG1187; EC 5.4.99.19): D7I44_RS14280 (WP_120790111.1, 261 aa)
  uridine(516) in 16S rRNA = pseudouridine(516) in 16S rRNA
- YbeY, 16S rRNA maturation RNase YbeY (COG0319): D7I44_RS17260 (WP_120790616.1, 153 aa)
Not found in this genome: IMP4 (COG2136), Nop10 (COG2260), Tsr3 (COG2042), GAR1 (COG3277), RlmE (COG0293)
